Urea degradation in Kribbella soli

Class: Nitrogen metabolism. Proteins placed by automatic annotation (unreviewed entries).

Sub-pathway: CO(2) and NH(3) from urea (urease route)
Step 1 of 1: urease (EC 3.5.1.5). Genes: ureC (E0H45_14675, A0A4R0HCF0)
  urea + 2 H2O + H(+) = hydrogencarbonate + 2 NH4(+) [RHEA:20557]
